Protein lipoylation via endogenous pathway in Paraburkholderia ultramafica

Class: Protein modification. Proteins placed by automatic annotation (unreviewed entries).

Sub-pathway: protein N(6)-(lipoyl)lysine from octanoyl-[acyl-carrier-protein]
Step 1 of 2: lipoyl(octanoyl) transferase (EC 2.3.1.181). Genes: lipB (LMG28614_04388, A0A6S7D5G7)
  octanoyl-[ACP] + L-lysyl-[protein] = N(6)-octanoyl-L-lysyl-[protein] + holo-[ACP] + H(+) [RHEA:17665]
Step 2 of 2: lipoyl synthase (EC 2.8.1.8). Genes: lipA (LMG28614_04387, A0A6S7BR26)
  [[Fe-S] cluster scaffold protein carrying a second [4Fe-4S](2+) cluster] + N(6)-octanoyl-L-lysyl-[protein] + 2 oxidized [2Fe-2S]-[ferredoxin] + 2 S-adenosyl-L-methionine + 4 H(+) = [[Fe-S] cluster scaffold protein] + N(6)-[(R)-dihydrolipoyl]-L-lysyl-[protein] + 4 Fe(3+) + 2 hydrogen sulfide + 2 5'-deoxyadenosine + 2 L-methionine + 2 reduced [2Fe-2S]-[ferredoxin] [RHEA:16585]
